One subsystem of EMBL GEMs Actinobaculum suis DSM 20639, a genome-scale metabolic model of Actinobaculum suis DSM 20639: 4 reactions.
The model file names no subsystems; reactions are grouped by the subsystem or pathway that their identifiers have in BiGG, VMH, KEGG or MetaCyc, so a group may be only a fragment of its pathway.

- Undecaprenyl phosphate + UDPgalactose -> UMP + Undecaprenyl-diphosphate-galactose in the cytosol. Galactosyltransferase LPS O antigen biosynthesis, no gene assigned.
- DTDP-L-rhamnose + Undecaprenyl-diphosphate-galactose -> DTDP + H+ + Undecaprenyl-diphosphate-galactose-rhamnose in the cytosol. Rhamnosyl transferase LPS O antigen biosynthesis, no gene assigned.
- GDP-D-mannose + Undecaprenyl-diphosphate-galactose-rhamnose -> GDP + H+ + Undecaprenyl-diphosphate-galactose-rhamnose-mannose in the cytosol. Mannosyl transferase LPS O antigen biosynthesis, no gene assigned.
- Undecaprenyl-diphosphate-galactose-rhamnose-mannose + CDP-abequose -> CDP + H+ + Undecaprenyl diphosphate galactose-rhamnose-mannose-abequose in the cytosol. Abequosyl transferase LPS O antigen biosynthesis, no gene assigned.

Subsystem: Lipopolysaccharide Biosynthesis / Recycling